L-isoleucine biosynthesis in Acidithiobacillus ferrooxidans ATCC 23270

Class: Amino-acid biosynthesis. Proteins placed by automatic annotation (unreviewed entries).

Sub-pathway: 2-oxobutanoate from L-threonine
Step 1 of 1: threonine ammonia-lyase (EC 4.3.1.19). Genes: ilvA (AFE_0722, B7J618)
  L-threonine = 2-oxobutanoate + NH4(+) [RHEA:22108]

Sub-pathway: L-isoleucine from 2-oxobutanoate
Step 1 of 4: acetolactate synthase (EC 2.2.1.6). Genes: ilvB (AFE_0745, B7J641), ilvN (AFE_0746, B7J642)
  2 pyruvate + H(+) = (2S)-2-acetolactate + CO2 [RHEA:25249]
Step 3 of 4: dihydroxy-acid dehydratase (EC 4.2.1.9). Genes: ilvD-2 (AFE_0662, B7J5V8), ilvD-1 (AFE_1673, B7JB12)
  (2R)-2,3-dihydroxy-3-methylbutanoate = 3-methyl-2-oxobutanoate + H2O [RHEA:24809]
  (2R,3R)-2,3-dihydroxy-3-methylpentanoate = (S)-3-methyl-2-oxopentanoate + H2O [RHEA:27694]
Step 4 of 4: branched-chain-amino-acid transaminase (EC 2.6.1.42). Genes: ilvE (AFE_0547, B7J566)
  L-leucine + 2-oxoglutarate = 4-methyl-2-oxopentanoate + L-glutamate [RHEA:18321]
  L-isoleucine + 2-oxoglutarate = (S)-3-methyl-2-oxopentanoate + L-glutamate [RHEA:24801]
  L-valine + 2-oxoglutarate = 3-methyl-2-oxobutanoate + L-glutamate [RHEA:24813]
